A KEGG organism pathway
Organism: Heyndrickxia coagulans 2-6 (Prokaryotes > Bacteria > Bacilli > Heyndrickxia)
Derived from the reference map by orthology, which does not show that the pathway is active here.

[Reactions]
- Chloroacetaldehyde => Chloroacetic acid. Chloroacetaldehyde + NAD+ + H2O <=> Chloroacetic acid + NADH + H+ (R05286, EC 1.2.1.3). Catalysed by aldehyde dehydrogenase (NAD+): dhaS (BCO26_1277).
- trans-3-Chloro-2-propene-1-ol => trans-3-Chloroallyl aldehyde. trans-3-Chloro-2-propene-1-ol + NAD+ <=> trans-3-Chloroallyl aldehyde + NADH + H+ (R05233, EC 1.1.1.1). Catalysed by S-(hydroxymethyl)glutathione dehydrogenase / alcohol dehydrogenase: BCO26_0370, adhB (BCO26_1901); acetaldehyde dehydrogenase / alcohol dehydrogenase: BCO26_0567; alcohol dehydrogenase, propanol-preferring: BCO26_2625.
- trans-3-Chloroallyl aldehyde => trans-3-Chloroacrylic acid. trans-3-Chloroallyl aldehyde + H2O <=> trans-3-Chloroacrylic acid + 2 H+ (R05237, EC 1.2.1.3). Catalysed by aldehyde dehydrogenase (NAD+): dhaS.
- cis-3-Chloro-2-propene-1-ol => cis-3-Chloroallyl aldehyde. cis-3-Chloro-2-propene-1-ol + NAD+ <=> cis-3-Chloroallyl aldehyde + NADH + H+ (R05234, EC 1.1.1.1). Catalysed by S-(hydroxymethyl)glutathione dehydrogenase / alcohol dehydrogenase: BCO26_0370, adhB; acetaldehyde dehydrogenase / alcohol dehydrogenase: BCO26_0567; alcohol dehydrogenase, propanol-preferring: BCO26_2625.
- cis-3-Chloroallyl aldehyde => cis-3-Chloroacrylic acid. cis-3-Chloroallyl aldehyde + H2O <=> cis-3-Chloroacrylic acid + 2 H+ (R05238, EC 1.2.1.3). Catalysed by aldehyde dehydrogenase (NAD+): dhaS.

This pathway is Chloroalkane and chloroalkene degradation - Heyndrickxia coagulans 2-6.
KEGG pathway bck00625
Class: Metabolism > Xenobiotics biodegradation and metabolism
